# Glutathione metabolism - Candidatus Kaiserbacteria bacterium NC_groundwater_79_Ag_B-0.1um_58_26
KEGG pathway kbn00480
Organism: Candidatus Kaiserbacteria bacterium NC_groundwater_79_Ag_B-0.1um_58_26 (Prokaryotes > Bacteria > Bacteria incertae sedis > Bacteria candidate phyla)
Genes are placed on KEGG's reference pathway by orthology. The organism may not use every step.
Class: Metabolism > Metabolism of other amino acids

Reactions
  NADP+ => NADPH. 6-Phospho-D-gluconate + NADP+ <=> D-Ribulose 5-phosphate + CO2 + NADPH + H+ (R01528, EC 1.1.1.44). Catalysed by 6-phosphogluconate dehydrogenase: gnd (HYS26_03650).
  NADP+ => NADPH. beta-D-Glucose 6-phosphate + NADP+ <=> D-Glucono-1,5-lactone 6-phosphate + NADPH + H+ (R02736, EC 1.1.1.363, 1.1.1.49). Catalysed by glucose-6-phosphate 1-dehydrogenase: zwf (HYS26_03655).
